A KEGG organism pathway
Organism: Phnomibacter ginsenosidimutans (Prokaryotes > Bacteria > Bacteroidota > Phnomibacter)
The steps and any description are KEGG's general ones. This genome's genes are matched to them by orthology.
Only part of this genome's gene assignments is listed here.

Reaction sequence 1
Step 1: UDP-glucose => UDP-glucuronate. UDP-glucose + H2O + 2 NAD+ <=> UDP-glucuronate + 2 NADH + 2 H+ (R00286, EC 1.1.1.22). Catalysed by UDPglucose 6-dehydrogenase: GLV81_09280.
Step 2: UDP-glucuronate <=> UDP-D-galacturonate (R01385, EC 5.1.3.6). Catalysed by UDP-glucuronate 4-epimerase: GLV81_01975.

Further reactions
L-Ribulose 5-phosphate <=> D-Xylulose 5-phosphate (R05850, EC 5.1.3.4). Catalysed by L-ribulose-5-phosphate 4-epimerase: araD (GLV81_05135).
D-Glucuronolactone <=> D-Glucarate. D-Glucuronolactone + NAD+ + 2 H2O <=> D-Glucarate + NADH + H+ (R02957, EC 1.2.1.3). Catalysed by aldehyde dehydrogenase (NAD+): GLV81_18155.
2,5-Dioxopentanoate <=> 2-Oxoglutarate. 2,5-Dioxopentanoate + NADP+ + H2O <=> 2-Oxoglutarate + NADPH + H+ (R00264, EC 1.2.1.26, 1.2.1.3). Catalysed by aldehyde dehydrogenase (NAD+): GLV81_18155; 2,5-dioxopentanoate dehydrogenase: GLV81_05240.
2-Dehydro-3-deoxy-D-xylonate <=> 2,5-Dioxopentanoate. 2-Dehydro-3-deoxy-D-xylonate <=> 2,5-Dioxopentanoate + H2O (R09186, EC 4.2.1.141). Catalysed by 2-dehydro-3-deoxy-D-arabinonate dehydratase: GLV81_12740.

Name of this pathway: Ascorbate and aldarate metabolism - Phnomibacter ginsenosidimutans
KEGG pathway fls00053
Class: Metabolism > Carbohydrate metabolism

Modules complete in this genome
UDP-GlcA/GalA biosynthesis, UDP-Glc => UDP-GlcA => UDP-GalA (M00999)
